Pathway: O-Antigen repeat unit biosynthesis - Kribbella sp. CA-293567
KEGG pathway kri00542
Organism: Kribbella sp. CA-293567 (Prokaryotes > Bacteria > Actinomycetota > Kribbella)
Projected from a reference pathway through KEGG orthologs, so not all of it need apply to this organism.
Only part of this genome's gene assignments is listed here.
Class: Metabolism > Glycan biosynthesis and metabolism

O-antigen is a repetitive glycan polymer synthesized as the most variable part in the lipopolysaccharide (LPS) biosynthesis (map00541). Structural diversity of O-antigen repeat units results from genetic diversity as summarized here for completely sequenced Escherichia coli genomes, many of which are for pathogenic strains.

Genes:
  OX958_11520: MraY family glycosyltransferase [K02851; EC 2.7.8.33, 2.7.8.35]
